Nucleotide Metabolism in Planobispora rosea ATCC 53733
Subsystem of EMBL GEMs Planobispora rosea ATCC 53733, a genome-scale metabolic model of Planobispora rosea ATCC 53733. It holds 3 reactions and 4 genes.
The model file names no subsystems; reactions are grouped by the subsystem or pathway that their identifiers have in BiGG, VMH, KEGG or MetaCyc, so a group may be only a fragment of its pathway.

1. Adenylate kinase (Inorganic triphosphate), EC 2.7.4.3
   AMP + Inorganic triphosphate ⇌ ADP + Diphosphate  (cytosol)
   Genes: WP_068921181.1

2. CTP synthase  NH3, EC 6.3.4.2
   ATP + Ammonium + UTP → ADP + CTP + 2 H+ + Phosphate  (cytosol)
   Genes: WP_068922790.1 or WP_068923681.1

3. 5-Methylcytosine aminohydrolase, EC 3.5.4.1
   H+ + H2O + 5-Methylcytosine ⇌ Ammonium + Thymine  (cytosol)
   Genes: WP_068929307.1